Staphyloxanthin biosynthesis in Eubacterium ramulus

Class: Carotenoid biosynthesis. Proteins placed by automatic annotation (unreviewed entries).

Other members. Genes: LG34_11990 (A0A2V1JMV4)
